A KEGG organism pathway
Organism: Turicibacter bilis (Prokaryotes > Bacteria > other Bacillota > Turicibacter)
Projected from a reference pathway through KEGG orthologs, so not all of it need apply to this organism.

## Reactions
- 1-Hydroxymethylnaphthalene => 1-Naphthaldehyde. 1-Hydroxymethylnaphthalene + NAD+ <=> 1-Naphthaldehyde + NADH + H+ (R06917, EC 1.1.1.1). Catalysed by acetaldehyde dehydrogenase / alcohol dehydrogenase: adhE (J0J69_08005), adhE (J0J69_13115).
- (2-Naphthyl)methanol => 2-Naphthaldehyde. (2-Naphthyl)methanol + NAD+ <=> 2-Naphthaldehyde + NADH + H+ (R06927, EC 1.1.1.1). Catalysed by acetaldehyde dehydrogenase / alcohol dehydrogenase: adhE.

## Compounds on the reference map, across all species
Catechol; Succinyl-CoA; 2,5-Dihydroxybenzoate; Salicylate; Naphthalene; (2-Naphthyl)methanol; 2,3-Dihydroxytoluene; Naphthalene-1,2-diol; 1-Hydroxy-2-naphthoate; cis-1,2-Dihydronaphthalene-1,2-diol; Salicylaldehyde; trans-o-Hydroxybenzylidenepyruvate; 2-Hydroxychromene-2-carboxylate; 4-Methylcatechol; 1-Methylnaphthalene; cis-1,2-Dihydroxy-1,2-dihydro-8-methylnaphthalene; 1,2-Dihydroxy-8-methylnaphthalene; 2-Hydroxy-8-methylchromene-2-carboxylate; 2-Hydroxy-3-methylbenzalpyruvate; 3-Methylsalicylaldehyde; 3-Methylsalicylate; 1-Hydroxymethylnaphthalene; 1-Naphthaldehyde; 1-Naphthoic acid; cis-1,2-Dihydroxy-1,2-dihydro-8-carboxynaphthalene; 1,2-Dihydroxy-8-carboxynaphthalene; 2-Carboxy-2-hydroxy-8-carboxychromene; 2-Hydroxy-3-carboxybenzalpyruvate; 3-Formylsalicylic acid; 2-Hydroxyisophthalic acid; 2-Methylnaphthalene; 2-Naphthaldehyde; 4-Formylsalicylic acid; 2-Naphthoic acid; cis-1,2-Dihydroxy-1,2-dihydro-7-methylnaphthalene; 4-Methylsalicylate; cis-1,2-Dihydroxy-1,2-dihydro-7-hydroxymethylnaphthalene; 1,2-Dihydroxy-7-hydroxymethylnaphthalene; 2-Hydroxy-7-hydroxymethylchromene-2-carboxylate; 2-Hydroxy-4-hydroxymethylbenzalpyruvate; 4-Hydroxymethylsalicylaldehyde; 4-Hydroxymethylsalicylate; 4-Hydroxymethylcatechol; 5,6,7,8-Tetrahydro-2-naphthoic acid; cis-2-Carboxycyclohexyl-acetic acid; Decahydro-2-naphthoic acid; Tetralin; 2-Naphtylmethylsuccinic acid; Naphthyl-2-methyl-succinyl-CoA; Naphthyl-2-methylene-succinyl-CoA; Naphthyl-2-hydroxymethyl-succinyl CoA; Naphthyl-2-oxomethyl-succinyl-CoA; 2-Naphthoyl-CoA; 1,6-Naphthalenedisulfonic acid; 2,6-Naphthalenedisulfonic acid; 1,2-Dihydroxynaphthalene-6-sulfonate; (Z)-4-(2-Hydroxy-5-sulfonatophenyl)-2-oxo-3-butenoate; 5-Sulfosalicylate; 1-Naphthalenesulfonic acid; 2-Naphthalenesulfonic acid

The pathway described above: Naphthalene degradation - Turicibacter bilis
KEGG pathway tbb00626
Class: Metabolism > Xenobiotics biodegradation and metabolism
